Organism: Populus trichocarpa
Source: PlantGSEA

Genes (1):
- Potri.014G161300

Set: KEGG_FORMATE_DEHYDROGENASE
formate dehydrogenase
